A KEGG organism pathway
Organism: Brasilonema sennae (Prokaryotes > Bacteria > Cyanobacteriota > Brasilonema)
Derived from the reference map by orthology, which does not show that the pathway is active here.
Only part of this genome's gene assignments is listed here.

[Reactions]
- 3-Oxopropanoate => Acetyl-CoA. 3-Oxopropanoate + CoA + NAD+ <=> Acetyl-CoA + CO2 + NADH + H+ (R00705, EC 1.2.1.18, 1.2.1.27). Catalysed by malonate-semialdehyde dehydrogenase (acetylating) / methylmalonate-semialdehyde dehydrogenase: mmsA (DP114_32390).
- 3-Oxopropanoate => Acetyl-CoA. 3-Oxopropanoate + CoA + NADP+ <=> Acetyl-CoA + CO2 + NADPH + H+ (R00706, EC 1.2.1.18). Catalysed by malonate-semialdehyde dehydrogenase (acetylating) / methylmalonate-semialdehyde dehydrogenase: mmsA.
- L-Aspartate => beta-Alanine. L-Aspartate <=> beta-Alanine + CO2 (R00489, EC 4.1.1.11). Catalysed by aspartate 1-decarboxylase: DP114_15590.

This pathway is beta-Alanine metabolism - Brasilonema sennae.
KEGG pathway bsen00410
Class: Metabolism > Metabolism of other amino acids
